Organism: Prochlorococcus marinus str. MIT 9313. Proteins placed by automatic annotation (unreviewed entries).

Sub-pathway: sulfite from sulfate
Step 2 of 3: adenylyl-sulfate kinase (EC 2.7.1.25). Genes: cysC (PMT_2029, Q7V4D1)
  adenosine 5'-phosphosulfate + ATP = 3'-phosphoadenylyl sulfate + ADP + H(+) [RHEA:24152]
Step 3 of 3: phosphoadenylyl-sulfate reductase (thioredoxin) (EC 1.8.4.8). Genes: cysH (PMT_1624, Q7V5E0)
  [thioredoxin]-disulfide + sulfite + adenosine 3',5'-bisphosphate + 2 H(+) = [thioredoxin]-dithiol + 3'-phosphoadenylyl sulfate [RHEA:11724]

Pathway: hydrogen sulfide biosynthesis (sulfur metabolism) in Prochlorococcus marinus str. MIT 9313.
